One subsystem of Paraburkholderia_fungorum_MAG_07_testmultiplegenomes (TheMEMOLab/SalmonMicrobialGenomeAtlas_SMGA), a genome-scale metabolic model of Paraburkholderia fungorum: 4 reactions and 7 genes.

reaction | equation | compartment | EC | gene rule | PMID
Propinol Adenylate:Coa Ligase (AMP-Forming) Ec:6.2.1.17 Ec:6.2.1.1 | Propinol adenylate + CoA <=> AMP + H+ + Propanoyl-CoA | cytosol | - | Paraburkholderia_fungorum_MAG_07__testmultiplegenomes.RAST.CDS.402 or Paraburkholderia_fungorum_MAG_07__testmultiplegenomes.RAST.CDS.2108 or Paraburkholderia_fungorum_MAG_07__testmultiplegenomes.RAST.CDS.3934 or Paraburkholderia_fungorum_MAG_07__testmultiplegenomes.RAST.CDS.761 | -
ATP:(R)-Glycerate 3-Phosphotransferase Ec:2.7.1.31 | ATP + D-glycerate => 3-Phospho-D-glycerate + ADP + H+ | cytosol | - | Paraburkholderia_fungorum_MAG_07__testmultiplegenomes.RAST.CDS.442 | -
Isocitrate:NADP+ Oxidoreductase (Decarboxylating) Ec:1.1.1.42 | Isocitrate + NADP+ <=> oxalatosuccinate(3-) + H+ + NADPH | cytosol | 1.1.1.42 | Paraburkholderia_fungorum_MAG_07__testmultiplegenomes.RAST.CDS.4994 or Paraburkholderia_fungorum_MAG_07__testmultiplegenomes.RAST.CDS.7031 | -
Oxalosuccinate:NADP+ Oxidoreductase (Decarboxylating) Ec:1.1.1.42 | oxalatosuccinate(3-) + H+ => 2-Oxoglutarate + CO2 | cytosol | 1.1.1.42 | Paraburkholderia_fungorum_MAG_07__testmultiplegenomes.RAST.CDS.7031 or Paraburkholderia_fungorum_MAG_07__testmultiplegenomes.RAST.CDS.4994 | -

Genes: Paraburkholderia_fungorum_MAG_07__testmultiplegenomes.RAST.CDS.7031, Paraburkholderia_fungorum_MAG_07__testmultiplegenomes.RAST.CDS.4994, Paraburkholderia_fungorum_MAG_07__testmultiplegenomes.RAST.CDS.402, Paraburkholderia_fungorum_MAG_07__testmultiplegenomes.RAST.CDS.2108, Paraburkholderia_fungorum_MAG_07__testmultiplegenomes.RAST.CDS.3934, Paraburkholderia_fungorum_MAG_07__testmultiplegenomes.RAST.CDS.761, Paraburkholderia_fungorum_MAG_07__testmultiplegenomes.RAST.CDS.442

Subsystem: Unassigned